# Arginine biosynthesis - Prevotella heparinolytica
KEGG pathway bhf00220
Organism: Prevotella heparinolytica (Prokaryotes > Bacteria > Bacteroidota > Bacteroides)
Genes are placed on KEGG's reference pathway by orthology. The organism may not use every step.
Class: Metabolism > Amino acid metabolism

[Arginine biosynthesis, glutamate => acetylcitrulline => arginine (module M00845, partly present)]
1) L-Glutamate => N-Acetyl-L-glutamate. Reaction R00259. No gene is listed for this step.
2) N-Acetyl-L-glutamate => N-Acetyl-L-glutamate 5-phosphate. ATP + N-Acetyl-L-glutamate <=> ADP + N-Acetyl-L-glutamate 5-phosphate (R02649, EC 2.7.2.8). Catalysed by acetylglutamate kinase: argB (C3V43_10165).
3) N-Acetyl-L-glutamate 5-phosphate => N-Acetyl-L-glutamate 5-semialdehyde. N-Acetyl-L-glutamate 5-semialdehyde + Orthophosphate + NADP+ <=> N-Acetyl-L-glutamate 5-phosphate + NADPH + H+ (R03443, EC 1.2.1.38). Catalysed by N-acetyl-gamma-glutamyl-phosphate reductase: C3V43_07915.
4) N-Acetyl-L-glutamate 5-semialdehyde => N-Acetylornithine. N-Acetylornithine + 2-Oxoglutarate <=> N-Acetyl-L-glutamate 5-semialdehyde + L-Glutamate (R02283, EC 2.6.1.11). Catalysed by acetylornithine/N-succinyldiaminopimelate aminotransferase: C3V43_07920.
5) N-Acetylornithine + Carbamoyl phosphate => N-Acetyl-L-citrulline. Reaction R07245. No gene is listed for this step.
6) N-Acetyl-L-citrulline => L-Citrulline. N-Acetyl-L-citrulline + H2O <=> Acetate + L-Citrulline (R09107, EC 3.5.1.16). Catalysed by acetylornithine deacetylase: C3V43_10685.
7) L-Citrulline + L-Aspartate => N-(L-Arginino)succinate. ATP + L-Citrulline + L-Aspartate <=> AMP + Diphosphate + N-(L-Arginino)succinate (R01954, EC 6.3.4.5). Catalysed by argininosuccinate synthase: C3V43_07910.
8) N-(L-Arginino)succinate => L-Arginine + Fumarate. N-(L-Arginino)succinate <=> Fumarate + L-Arginine (R01086, EC 4.3.2.1). Catalysed by argininosuccinate lyase: argH (C3V43_07345).

[Ornithine-ammonia cycle (module M00978, partly present)]
1) Ammonia => L-Glutamine. ATP + L-Glutamate + Ammonia <=> ADP + Orthophosphate + L-Glutamine (R00253, EC 6.3.1.2). Catalysed by glutamine synthetase: C3V43_03860, C3V43_00730.
2) L-Glutamine => Carbamoyl phosphate. 2 ATP + L-Glutamine + HCO3- + H2O <=> 2 ADP + Orthophosphate + L-Glutamate + Carbamoyl phosphate (R00575, EC 6.3.5.5). Catalysed by carbamoyl-phosphate synthase large subunit: C3V43_07635, C3V43_02805; carbamoyl-phosphate synthase small subunit: C3V43_02810.
3) Carbamoyl phosphate => L-Citrulline. Reaction R01398. No gene is listed for this step.
4) L-Citrulline => N-(L-Arginino)succinate. Reaction R01954 (C3V43_07910), as in step 7 of module M00845.
5) N-(L-Arginino)succinate => L-Arginine. Reaction R01086 (argH), as in step 8 of module M00845.
6) L-Arginine => CO2 + Ammonia. Reaction R13308. No gene is listed for this step.

[Further reactions]
* N-Acetylornithine => L-Ornithine. N-Acetylornithine + H2O <=> Acetate + L-Ornithine (R00669, EC 3.5.1.16). Catalysed by acetylornithine deacetylase: C3V43_10685.
* L-Glutamate <=> Ammonia. L-Glutamate + NADP+ + H2O <=> 2-Oxoglutarate + Ammonia + NADPH + H+ (R00248, EC 1.4.1.4). Catalysed by glutamate dehydrogenase (NADP+): C3V43_05480, C3V43_05635.
* L-Glutamine => Ammonia. L-Glutamine + H2O <=> L-Glutamate + Ammonia (R00256, EC 6.3.5.5). Catalysed by carbamoyl-phosphate synthase large subunit: C3V43_07635, C3V43_02805; carbamoyl-phosphate synthase small subunit: C3V43_02810.
* 2-Oxoglutarate => L-Glutamate. L-Aspartate + 2-Oxoglutarate <=> Oxaloacetate + L-Glutamate (R00355, EC 2.6.1.1). Catalysed by aspartate aminotransferase: C3V43_01440, C3V43_14640.

[Compounds on the reference map, across all species]
CO2; Ammonia; L-Glutamate; 2-Oxoglutarate; L-Aspartate; L-Arginine; L-Glutamine; L-Ornithine; Urea; Fumarate; Carbamoyl phosphate; L-Citrulline; N-Acetylornithine; N-Acetyl-L-glutamate; Urea-1-carboxylate; N-Acetyl-L-glutamate 5-semialdehyde; N-(L-Arginino)succinate; N-Acetyl-L-glutamate 5-phosphate; N-Acetyl-L-citrulline; LysW-L-glutamate; LysW-L-glutamyl 5-phosphate; LysW-L-glutamate 5-semialdehyde; LysW-L-ornithine

[Related pathways]
* Citrate cycle (TCA cycle); Pyrimidine metabolism; Alanine, aspartate and glutamate metabolism; Arginine and proline metabolism; D-Amino acid metabolism; Nitrogen metabolism
